Pathway: Cationic antimicrobial peptide (CAMP) resistance - Paracoccus aerodenitrificans
KEGG pathway paez01503
Organism: Paracoccus aerodenitrificans (Prokaryotes > Bacteria > Alphaproteobacteria > Paracoccus)
The steps and any description are KEGG's general ones. This genome's genes are matched to them by orthology.
Class: Human Diseases > Drug resistance: antimicrobial

Interactions and regulation (reference wiring, genes placed by orthology)
- Key: -> activation, -| inhibition, => induced expression, =| repressed expression, --- binding, -+- dissociation, ..> indirect effect, -/- lost interaction, ... state change.
- PAE61_02005 [acrA] group (PAE61_02005 [acrA], PAE61_06040 [acrA], PAE61_07770 [acrA], PAE61_15745 [acrA]) --- PAE61_02000 [acrB] group (PAE61_02000 [acrB], PAE61_06045 [acrB], PAE61_07765 [acrB], PAE61_15740 [acrB])
- the complex of PAE61_02005 [acrA] group + PAE61_02000 [acrB] group --- PAE61_06560 [tolC]
- lpxA -> KDO2-lipid A

Genes
- PAE61_07040: N-acetylmuramoyl-L-alanine amidase [K01448; EC 3.5.1.28]
- PAE61_11450: L,D-transpeptidase [K19236]
- PAE61_12800: L,D-transpeptidase [K19236]
- PAE61_07380: DegQ family serine endoprotease [K04771; EC 3.4.21.107]
- PAE61_02005: efflux RND transporter periplasmic adaptor subunit [K03585]
- PAE61_06040: efflux RND transporter periplasmic adaptor subunit [K03585]
- PAE61_07770: efflux RND transporter periplasmic adaptor subunit [K03585]
- PAE61_15745: efflux RND transporter periplasmic adaptor subunit [K03585]
- PAE61_02000: efflux RND transporter permease subunit [K18138]
- PAE61_06045: efflux RND transporter permease subunit [K18138]
- PAE61_07765: multidrug efflux RND transporter permease subunit [K18138]
- PAE61_15740: efflux RND transporter permease subunit [K18138]
- PAE61_06560: TolC family outer membrane protein [K12340]
- lpxA (PAE61_08470): acyl-ACP--UDP-N-acetylglucosamine O-acyltransferase [K00677; EC 2.3.1.129]
